# Aminobenzoate degradation - Rahnella aceris Y9602
KEGG pathway rah00627
Organism: Rahnella aceris Y9602 (Prokaryotes > Bacteria > Enterobacteria > Rahnella)
Derived from the reference map by orthology, which does not show that the pathway is active here.
Class: Metabolism > Xenobiotics biodegradation and metabolism

Reactions:
Benzoyl phosphate => Benzoate. Benzoyl phosphate + H2O <=> Benzoate + Orthophosphate (R01421, EC 3.6.1.7). Catalysed by acylphosphatase: Rahaq_1562.
(S)-4-Hydroxymandelate => 4-Hydroxyphenylglyoxylate. (S)-4-Hydroxymandelate + Acceptor <=> 4-Hydroxyphenylglyoxylate + Reduced acceptor (R04160, EC 1.1.99.31). Catalysed by (S)-mandelate dehydrogenase: Rahaq_2166.
(S)-Mandelate => alpha-Oxo-benzeneacetic acid. (S)-Mandelate + FMN <=> alpha-Oxo-benzeneacetic acid + Reduced FMN (R07664, EC 1.1.99.31). Catalysed by (S)-mandelate dehydrogenase: Rahaq_2166.
Phenol => 4-Hydroxybenzoate. 4-Hydroxybenzoate <=> Phenol + CO2 (R01238, EC 4.1.1.61). Catalysed by flavin prenyltransferase: Rahaq_1235.
Gallate => 1,2,3-Trihydroxybenzene. Gallate <=> 1,2,3-Trihydroxybenzene + CO2 (R03247, EC 4.1.1.59). Catalysed by gallate decarboxylase subunit C: Rahaq_4843.
Gallate => (1E)-4-Oxobut-1-ene-1,2,4-tricarboxylate. Gallate + Oxygen <=> (1E)-4-Oxobut-1-ene-1,2,4-tricarboxylate (R09565, EC 1.13.11.57). Catalysed by gallate dioxygenase: Rahaq_2661.
